A KEGG organism pathway
Organism: Bacillus aerius (Prokaryotes > Bacteria > Bacilli > Bacillus)
The steps and any description are KEGG's general ones. This genome's genes are matched to them by orthology.

Reaction sequence 1:
(1) Pyruvate + Thiamin diphosphate => 2-(alpha-Hydroxyethyl)thiamine diphosphate. Pyruvate + Thiamin diphosphate <=> 2-(alpha-Hydroxyethyl)thiamine diphosphate + CO2 (R00014, EC 1.2.4.1). Catalysed by pyruvate dehydrogenase E1 component subunit alpha: pdhA (RE735_12570); pyruvate dehydrogenase E1 component subunit beta: pdhB (RE735_12565).
(2) 2-(alpha-Hydroxyethyl)thiamine diphosphate + Enzyme N6-(lipoyl)lysine <=> [Dihydrolipoyllysine-residue acetyltransferase] S-acetyldihydrolipoyllysine + Thiamin diphosphate (R03270, EC 1.2.4.1). Catalysed by pyruvate dehydrogenase E1 component subunit alpha: pdhA; pyruvate dehydrogenase E1 component subunit beta: pdhB.
(3) [Dihydrolipoyllysine-residue acetyltransferase] S-acetyldihydrolipoyllysine => Acetyl-CoA + Enzyme N6-(dihydrolipoyl)lysine. Acetyl-CoA + Enzyme N6-(dihydrolipoyl)lysine <=> CoA + [Dihydrolipoyllysine-residue acetyltransferase] S-acetyldihydrolipoyllysine (R02569, EC 2.3.1.12). Catalysed by pyruvate dehydrogenase E2 component (dihydrolipoyllysine-residue acetyltransferase): RE735_12560, RE735_13480.
Alternative to steps 1-3: Pyruvate => Acetyl-CoA. Pyruvate + CoA + NAD+ <=> Acetyl-CoA + CO2 + NADH + H+ (R00209, EC 1.2.1.104). Catalysed by pyruvate dehydrogenase E1 component subunit alpha: pdhA; pyruvate dehydrogenase E1 component subunit beta: pdhB; dihydrolipoyl dehydrogenase: lpdA (RE735_08975), lpdA (RE735_12555), lpdA (RE735_13475); pyruvate dehydrogenase E2 component (dihydrolipoyllysine-residue acetyltransferase): RE735_12560, RE735_13480.
(4) Enzyme N6-(dihydrolipoyl)lysine <=> Enzyme N6-(lipoyl)lysine. Enzyme N6-(dihydrolipoyl)lysine + NAD+ <=> Enzyme N6-(lipoyl)lysine + NADH + H+ (R07618, EC 1.8.1.4). Catalysed by dihydrolipoyl dehydrogenase: lpdA.

Reaction sequence 2:
(1) Glycine + Lipoylprotein <=> [Protein]-S8-aminomethyldihydrolipoyllysine + CO2 (R03425, EC 1.4.4.2). Catalysed by glycine cleavage system P protein (glycine dehydrogenase) subunit 1: gcvPA (RE735_08765); glycine cleavage system P protein (glycine dehydrogenase) subunit 2: gcvPB (RE735_08770).
(2) [Protein]-S8-aminomethyldihydrolipoyllysine + Tetrahydrofolate <=> Dihydrolipoylprotein + 5,10-Methylenetetrahydrofolate + Ammonia (R04125, EC 2.1.2.10). Catalysed by glycine cleavage system T protein (aminomethyltransferase): gcvT (RE735_08760).
(3) Dihydrolipoylprotein <=> Lipoylprotein. Dihydrolipoylprotein + NAD+ <=> Lipoylprotein + NADH + H+ (R03815, EC 1.8.1.4). Catalysed by dihydrolipoyl dehydrogenase: lpdA.
(4) From the substrate of step 2: Glycine + Tetrahydrofolate => Ammonia + 5,10-Methylenetetrahydrofolate. Glycine + Tetrahydrofolate + NAD+ <=> 5,10-Methylenetetrahydrofolate + Ammonia + CO2 + NADH + H+ (R01221, EC 1.4.1.27). Catalysed by glycine cleavage system P protein (glycine dehydrogenase) subunit 1: gcvPA; glycine cleavage system P protein (glycine dehydrogenase) subunit 2: gcvPB; dihydrolipoyl dehydrogenase: lpdA; glycine cleavage system T protein (aminomethyltransferase): gcvT; glycine cleavage system H protein: gcvH (RE735_04255).

Reaction sequence 3:
(1) Octanoyl-[acp] => [Glycine cleavage system H]-N6-octanoyl-L-lysine. Octanoyl-[acp] + Glycine cleavage system H <=> [Glycine cleavage system H]-N6-octanoyl-L-lysine + Acyl-carrier protein (R12428, EC 2.3.1.181). Catalysed by lipoyl(octanoyl) transferase: RE735_08780.
(2) [Glycine cleavage system H]-N6-octanoyl-L-lysine => Dihydrolipoylprotein. [Glycine cleavage system H]-N6-octanoyl-L-lysine + [Fe-S] cluster scaffold protein carrying a [4Fe-4S]2+ cluster + 2 S-Adenosyl-L-methionine + 2 Reduced [2Fe-2S] ferredoxin + 8 H+ <=> Dihydrolipoylprotein + [Fe-S] cluster scaffold protein + 2 Hydrogen sulfide + 4 Fe2+ + 2 L-Methionine + 2 5'-Deoxyadenosine + 2 Oxidized [2Fe-2S] ferredoxin (R12424, EC 2.8.1.8). Catalysed by lipoyl synthase: lipA (RE735_04425).
(3) Dihydrolipoylprotein => Enzyme N6-(dihydrolipoyl)lysine. Dihydrolipoylprotein + Lipoyl-carrier protein E2 <=> Glycine cleavage system H + Enzyme N6-(dihydrolipoyl)lysine (R12432, EC 2.3.1.204). Catalysed by lipoyl-[GcvH]:protein N-lipoyltransferase: RE735_02240.

Further reactions:
[Lipoyl-carrier protein E2]-N6-octanoyl-L-lysine => Enzyme N6-(dihydrolipoyl)lysine. [Lipoyl-carrier protein E2]-N6-octanoyl-L-lysine + [Fe-S] cluster scaffold protein carrying a [4Fe-4S]2+ cluster + 2 S-Adenosyl-L-methionine + 2 Reduced [2Fe-2S] ferredoxin + 8 H+ <=> Enzyme N6-(dihydrolipoyl)lysine + [Fe-S] cluster scaffold protein + 2 Hydrogen sulfide + 4 Fe2+ + 2 L-Methionine + 2 5'-Deoxyadenosine + 2 Oxidized [2Fe-2S] ferredoxin (R12423, EC 2.8.1.8). Catalysed by lipoyl synthase: lipA.
Links Enzyme N6-(dihydrolipoyl)lysine + 2-Methylpropanoyl-CoA and [Dihydrolipoyllysine-residue (2-methylpropanoyl)transferase] S-(2-methylpropanoyl)dihydrolipoyllysine. 2-Methylpropanoyl-CoA + Enzyme N6-(dihydrolipoyl)lysine <=> CoA + [Dihydrolipoyllysine-residue (2-methylpropanoyl)transferase] S-(2-methylpropanoyl)dihydrolipoyllysine (R02662, EC 2.3.1.168). Catalysed by 2-oxoisovalerate dehydrogenase E2 component (dihydrolipoyl transacylase): RE735_08990.
Links Enzyme N6-(dihydrolipoyl)lysine + (S)-2-Methylbutanoyl-CoA and [Dihydrolipoyllysine-residue (2-methylpropanoyl)transferase] S-(2-methylbutanoyl)dihydrolipoyllysine. (S)-2-Methylbutanoyl-CoA + Enzyme N6-(dihydrolipoyl)lysine <=> CoA + [Dihydrolipoyllysine-residue (2-methylpropanoyl)transferase] S-(2-methylbutanoyl)dihydrolipoyllysine (R03174, EC 2.3.1.168). Catalysed by 2-oxoisovalerate dehydrogenase E2 component (dihydrolipoyl transacylase): RE735_08990.
Links Enzyme N6-(dihydrolipoyl)lysine + 3-Methylbutanoyl-CoA and [Dihydrolipoyllysine-residue (2-methylpropanoyl)transferase] S-(3-methylbutanoyl)dihydrolipoyllysine. 3-Methylbutanoyl-CoA + Enzyme N6-(dihydrolipoyl)lysine <=> CoA + [Dihydrolipoyllysine-residue (2-methylpropanoyl)transferase] S-(3-methylbutanoyl)dihydrolipoyllysine (R04097, EC 2.3.1.168). Catalysed by 2-oxoisovalerate dehydrogenase E2 component (dihydrolipoyl transacylase): RE735_08990.
2-Oxoglutarate + Thiamin diphosphate => 3-Carboxy-1-hydroxypropyl-ThPP. 2-Oxoglutarate + Thiamin diphosphate <=> 3-Carboxy-1-hydroxypropyl-ThPP + CO2 (R00621, EC 1.2.4.2). Catalysed by 2-oxoglutarate dehydrogenase E1 component: sucA (RE735_10405).
3-Carboxy-1-hydroxypropyl-ThPP + Enzyme N6-(lipoyl)lysine <=> [Dihydrolipoyllysine-residue succinyltransferase] S-succinyldihydrolipoyllysine + Thiamin diphosphate (R03316, EC 1.2.4.2). Catalysed by 2-oxoglutarate dehydrogenase E1 component: sucA.
Links Thiamin diphosphate + 3-Methyl-2-oxobutanoic acid and 2-Methyl-1-hydroxypropyl-ThPP. 3-Methyl-2-oxobutanoic acid + Thiamin diphosphate <=> 2-Methyl-1-hydroxypropyl-ThPP + CO2 (R07599, EC 1.2.4.4). Catalysed by 2-oxoisovalerate dehydrogenase E1 component subunit alpha: RE735_08980; 2-oxoisovalerate dehydrogenase E1 component subunit beta: RE735_08985.
Links 2-Methyl-1-hydroxypropyl-ThPP + Enzyme N6-(lipoyl)lysine and Thiamin diphosphate + [Dihydrolipoyllysine-residue (2-methylpropanoyl)transferase] S-(2-methylpropanoyl)dihydrolipoyllysine. 2-Methyl-1-hydroxypropyl-ThPP + Enzyme N6-(lipoyl)lysine <=> [Dihydrolipoyllysine-residue (2-methylpropanoyl)transferase] S-(2-methylpropanoyl)dihydrolipoyllysine + Thiamin diphosphate (R07600, EC 1.2.4.4). Catalysed by 2-oxoisovalerate dehydrogenase E1 component subunit alpha: RE735_08980; 2-oxoisovalerate dehydrogenase E1 component subunit beta: RE735_08985.
Links Thiamin diphosphate + 4-Methyl-2-oxopentanoate and 3-Methyl-1-hydroxybutyl-ThPP. 4-Methyl-2-oxopentanoate + Thiamin diphosphate <=> 3-Methyl-1-hydroxybutyl-ThPP + CO2 (R07601, EC 1.2.4.4). Catalysed by 2-oxoisovalerate dehydrogenase E1 component subunit alpha: RE735_08980; 2-oxoisovalerate dehydrogenase E1 component subunit beta: RE735_08985.
Links 3-Methyl-1-hydroxybutyl-ThPP + Enzyme N6-(lipoyl)lysine and Thiamin diphosphate + [Dihydrolipoyllysine-residue (2-methylpropanoyl)transferase] S-(3-methylbutanoyl)dihydrolipoyllysine. 3-Methyl-1-hydroxybutyl-ThPP + Enzyme N6-(lipoyl)lysine <=> [Dihydrolipoyllysine-residue (2-methylpropanoyl)transferase] S-(3-methylbutanoyl)dihydrolipoyllysine + Thiamin diphosphate (R07602, EC 1.2.4.4). Catalysed by 2-oxoisovalerate dehydrogenase E1 component subunit alpha: RE735_08980; 2-oxoisovalerate dehydrogenase E1 component subunit beta: RE735_08985.
Links Thiamin diphosphate + (S)-3-Methyl-2-oxopentanoic acid and 2-Methyl-1-hydroxybutyl-ThPP. (S)-3-Methyl-2-oxopentanoic acid + Thiamin diphosphate <=> 2-Methyl-1-hydroxybutyl-ThPP + CO2 (R07603, EC 1.2.4.4). Catalysed by 2-oxoisovalerate dehydrogenase E1 component subunit alpha: RE735_08980; 2-oxoisovalerate dehydrogenase E1 component subunit beta: RE735_08985.
Links 2-Methyl-1-hydroxybutyl-ThPP + Enzyme N6-(lipoyl)lysine and Thiamin diphosphate + [Dihydrolipoyllysine-residue (2-methylpropanoyl)transferase] S-(2-methylbutanoyl)dihydrolipoyllysine. 2-Methyl-1-hydroxybutyl-ThPP + Enzyme N6-(lipoyl)lysine <=> [Dihydrolipoyllysine-residue (2-methylpropanoyl)transferase] S-(2-methylbutanoyl)dihydrolipoyllysine + Thiamin diphosphate (R07604, EC 1.2.4.4). Catalysed by 2-oxoisovalerate dehydrogenase E1 component subunit alpha: RE735_08980; 2-oxoisovalerate dehydrogenase E1 component subunit beta: RE735_08985.
[Dihydrolipoyllysine-residue succinyltransferase] S-glutaryldihydrolipoyllysine => Enzyme N6-(dihydrolipoyl)lysine + Glutaryl-CoA. Glutaryl-CoA + Enzyme N6-(dihydrolipoyl)lysine <=> CoA + [Dihydrolipoyllysine-residue succinyltransferase] S-glutaryldihydrolipoyllysine (R02571, EC 2.3.1.61). Catalysed by 2-oxoglutarate dehydrogenase E2 component (dihydrolipoamide succinyltransferase): odhB (RE735_10410).
[Dihydrolipoyllysine-residue succinyltransferase] S-succinyldihydrolipoyllysine => Succinyl-CoA + Enzyme N6-(dihydrolipoyl)lysine. Succinyl-CoA + Enzyme N6-(dihydrolipoyl)lysine <=> CoA + [Dihydrolipoyllysine-residue succinyltransferase] S-succinyldihydrolipoyllysine (R02570, EC 2.3.1.61). Catalysed by 2-oxoglutarate dehydrogenase E2 component (dihydrolipoamide succinyltransferase): odhB.
(R)-Lipoate => Lipoyl-AMP. ATP + (R)-Lipoate <=> Diphosphate + Lipoyl-AMP (R07770, EC 6.3.1.20). Catalysed by lipoate---protein ligase: RE735_14400.
Octanoic acid => [Lipoyl-carrier protein E2]-N6-octanoyl-L-lysine. ATP + Octanoic acid + Lipoyl-carrier protein E2 <=> [Lipoyl-carrier protein E2]-N6-octanoyl-L-lysine + AMP + Diphosphate (R12429, EC 6.3.1.20). Catalysed by lipoate---protein ligase: RE735_14400.
(R)-Lipoate => Lipoylprotein. ATP + (R)-Lipoate + Glycine cleavage system H <=> Lipoylprotein + AMP + Diphosphate (R12433, EC 6.3.1.20). Catalysed by lipoate---protein ligase: RE735_14400.
Dihydrolipoate => Dihydrolipoyl-AMP. ATP + Dihydrolipoate <=> Dihydrolipoyl-AMP + Diphosphate (R12434). Catalysed by lipoate---protein ligase: RE735_14400.
(R)-Lipoate => Enzyme N6-(lipoyl)lysine. ATP + (R)-Lipoate + Lipoyl-carrier protein E2 <=> Enzyme N6-(lipoyl)lysine + AMP + Diphosphate (R12449, EC 6.3.1.20). Catalysed by lipoate---protein ligase: RE735_14400.

The pathway described above: Lipoic acid metabolism - Bacillus aerius
KEGG pathway baei00785
Class: Metabolism > Metabolism of cofactors and vitamins

Modules complete in this genome:
Glycine cleavage system (M00621)
Pyruvate oxidation, pyruvate => acetyl-CoA (M00307)
Lipoic acid biosynthesis, animals and bacteria, octanoyl-ACP => dihydrolipoyl-H => dihydrolipoyl-E2 (M00883)
